EMBL GEMs Mycobacterium vaccae 95051: 4 hydroxyphenylacetate catabolism
Organism: Mycobacterium vaccae 95051
8 reactions and 6 genes.
The model file names no subsystems; reactions are grouped by the subsystem or pathway that their identifiers have in BiGG, VMH, KEGG or MetaCyc, so a group may be only a fragment of its pathway.

- FADH2 + O2 + 4-Hydroxyphenylacetate → FAD + H2O + 3-4-Dihydroxyphenylacetate in the cytosol. 4 hydroxyphenylacetate 3 monooxygenase FADH2 (EC 1.14.14.9), encoded by WP_003932255.1.
- O2 + 3-4-Dihydroxyphenylacetate → H+ + 2-Hydroxy-5-carboxymethylmuconate-Semialdehyde in the cytosol. 3 4 dihydroxyphenylacetate 2 3 dioxygenase (EC 1.13.11.15), no gene assigned.
- H2O + NAD+ + 2-Hydroxy-5-carboxymethylmuconate-Semialdehyde → 2 H+ + NADH + 5-Carboxymethyl-2-hydroxymuconate in the cytosol. 4 carboxy 2 hydroxymuconate 6 semialdehyde dehydrogenase (EC 1.2.1.60), encoded by WP_003932402.1.
- 5-Carboxymethyl-2-hydroxymuconate → 5-Carboxy-2-oxohept-3-enedioate in the cytosol. 5 carboxymethyl 2 hydroxymuconate delta isomerase (EC 5.3.3.10), no gene assigned.
- H+ + 5-Carboxy-2-oxohept-3-enedioate → CO2 + 2-Hydroxyhepta-2-4-dienedioate in the cytosol. 5 carboxy 2 oxohept 3 enedioate decarboxylation, encoded by WP_003933014.1.
- H2O + 2-Hydroxyhepta-2-4-dienedioate → 4-Hydroxy-2-ketopimelate in the cytosol. 2hh24dd hydratase, encoded by WP_003930558.1.
- 4-Hydroxy-2-ketopimelate → Pyruvate + Succinic semialdehyde in the cytosol. 4h2kpi Lyase (EC 4.1.2.52), encoded by WP_003933240.1.
- H+ + NADH + O2 + 4-Hydroxyphenylacetate → H2O + NAD+ + 3-4-Dihydroxyphenylacetate in the cytosol. 4 hydroxyphenylacetate 3 monooxygenase nadh (EC 1.14.14.9), encoded by WP_003932255.1 or WP_081529139.1 or (WP_003932255.1 and WP_081529139.1).